One subsystem of EMBL GEMs Anaerococcus provencensis 9402080, a genome-scale metabolic model of Anaerococcus provencensis 9402080: 3 reactions and 6 genes.
The model file names no subsystems; reactions are grouped by the subsystem or pathway that their identifiers have in BiGG, VMH, KEGG or MetaCyc, so a group may be only a fragment of its pathway.

- ATP [cytosol] + H2O [cytosol] + Calcium [extracellular space] → ADP [cytosol] + Calcium [cytosol] + H+ [cytosol] + Phosphate [cytosol]. Calcium transport via ABC system (EC 3.6.3.8), encoded by WP_044565814.1.
- NAD+ + NADPH → NADH + NADP+ in the cytosol. NAD transhydrogenase (EC 1.6.1.3), encoded by WP_044565226.1.
- H+ + NADPH + Oxidized thioredoxin → NADP+ + Reduced thioredoxin in the cytosol. Thioredoxin reductase (NADPH) (EC 1.8.1.9), encoded by WP_044565049.1 or WP_044565050.1 or WP_044565728.1 or WP_044566056.1.

Genes: WP_044565814.1, WP_044565226.1, WP_044565049.1, WP_044565050.1, WP_044565728.1, WP_044566056.1

Subsystem: Oxidative Phosphorylation